Gut microbiome atlas model msp_1858: D-Arginine and D-ornithine metabolism
Organism: unclassified Clostridiales 2 (metagenomic species pangenome msp_1858)
3 reactions.
The model file names no subsystems; reactions are grouped by the subsystem or pathway that their identifiers have in BiGG, VMH, KEGG or MetaCyc, so a group may be only a fragment of its pathway.

1. D-threo-2,4-diaminopentanoate:NADP+ oxidoreductase(phosphorylating) (rxn02931), EC 1.2.1.12, 1.4.1.12
   H2O + NADP + 2,4-Diaminopentanoate <-> NADPH + NH3 + H+ + 2-Amino-4-oxopentanoate  (cytosol)

2. D-Ornithine:2-oxoglutarate aminotransferase (rxn06168), EC 2.6.1.21
   D-Ornithine + 2-Oxo acid <-> H+ + 2-Oxo-5-aminovalerate + D-Amino acid  (cytosol)

3. D-Arginine:2-oxoglutarate aminotransferase (rxn06281), EC 2.6.1.21
   D-Arginine + 2-Oxo acid <-> H+ + 2-Oxo-5-guanidinopentanoate + D-Amino acid  (cytosol)